N-acetylneuraminate degradation in Terribacillus aidingensis

Class: Amino-sugar metabolism. Proteins placed by automatic annotation (unreviewed entries).

Sub-pathway: D-fructose 6-phosphate from N-acetylneuraminate
Step 3 of 5: N-acylglucosamine-6-phosphate 2-epimerase (EC 5.1.3.9). Genes: nanE (SAMN05421503_2801, A0A285P2H2)
  an N-acyl-D-glucosamine 6-phosphate = an N-acyl-D-mannosamine 6-phosphate [RHEA:23932]
Step 5 of 5: glucosamine-6-phosphate deaminase (EC 3.5.99.6). Genes: nagB (SAMN05421503_0857, A0A285N6P2)
  alpha-D-glucosamine 6-phosphate + H2O = beta-D-fructose 6-phosphate + NH4(+) [RHEA:12172]
